Organism: Streptomyces nymphaeiformis. Proteins placed by automatic annotation (unreviewed entries).

Sub-pathway: D-alanine from L-alanine
Step 1 of 1: alanine racemase (EC 5.1.1.1). Genes: GGE06_004536 (A0A7W7U237)
  L-alanine = D-alanine [RHEA:20249]

Pathway: D-alanine biosynthesis (amino-acid biosynthesis) in Streptomyces nymphaeiformis.
